Organism: Jiangella alkaliphila DSM 45079, genome GCF_900105925.1 (Actinomycetota); 3 of 3 orthologous groups of one pathway present.

- ThrB, Homoserine kinase (COG0083; EC 2.7.1.39): BLV05_RS13695 (WP_046771343.1, 300 aa)
- SrkA, Homoserine kinase (COG2334; EC 2.7.1.39): BLV05_RS16110 (WP_046768024.1, 247 aa), BLV05_RS18060 (WP_046770684.1, 313 aa), BLV05_RS27895 (WP_152690989.1, 280 aa)
- ThrC, Threonine synthase (COG0498; EC 4.2.3.1): BLV05_RS08560 (WP_046771166.1, 415 aa), BLV05_RS13690 (WP_231948815.1, 356 aa), BLV05_RS16715 (WP_046768117.1, 364 aa)

Pathway or system: Threonine biosynthesis.
